DNA replication in Aspergillus nomiae NRRL 13137

Class: Genetic information processing. Proteins placed by automatic annotation (unreviewed entries).

Member: ribonucleoside-diphosphate reductase (EC 1.17.4.1). Genes: ANOM_004831 (A0A0L1J723)
  a 2'-deoxyribonucleoside 5'-diphosphate + [thioredoxin]-disulfide + H2O = a ribonucleoside 5'-diphosphate + [thioredoxin]-dithiol [RHEA:23252]
